Organism: Medicago truncatula
Source: MapMan bin assignment (PLAZA 5.0)

Genes assigned to this bin (1):
- Medtr1g030750

MapMan bin: Coenzyme metabolism > NAD/NADP biosynthesis > de-novo pathway > quinolinate phosphoribosyl transferase
Identifier: 7.9.1.3
Parent bin: Coenzyme metabolism > NAD/NADP biosynthesis > de-novo pathway
